FMN biosynthesis in Rhizoctonia solani 123E

Class: Cofactor biosynthesis. Proteins placed by automatic annotation (unreviewed entries).

Other members. Genes: V565_008170 (A0A074SZD6)
